# rnf138
Organism: Xenopus tropicalis

Receptors in cell-cell communication lists:
nrp2: listed by ConnectomeDB2025; inferred from the human pair; PMID 16098142, 27880905
plxna1: listed by ConnectomeDB2025; inferred from the human pair; PMID 32365351
plxna4: listed by ConnectomeDB2025; inferred from the human pair; PMID 32365351
plxnd1: listed by ConnectomeDB2025; inferred from the human pair; PMID 27880905